Pathway: Cationic antimicrobial peptide (CAMP) resistance - Teredinibacter turnerae
KEGG pathway ttu01503
Organism: Teredinibacter turnerae (Prokaryotes > Bacteria > other Gammaproteobacteria > Teredinibacter)
Derived from the reference map by orthology, which does not show that the pathway is active here.
Class: Human Diseases > Drug resistance: antimicrobial

Interactions and regulation (reference wiring, genes placed by orthology)
* Key: -> activation, -| inhibition, => induced expression, =| repressed expression, --- binding, -+- dissociation, ..> indirect effect, -/- lost interaction, ... state change.
* C18G peptide -> TERTU_0592 [phoQ]
* TERTU_0592 [phoQ] -> TERTU_0593 [phoP]
* TERTU_4050 [acrA] group (TERTU_4050 [acrA], TERTU_0778 [acrA], TERTU_4413 [acrA], TERTU_4063 [acrA]) --- TERTU_4051 [acrB] group (TERTU_4051 [acrB], TERTU_0779 [acrB], TERTU_4412 [acrB], TERTU_4064 [acrB])
* the complex of TERTU_4050 [acrA] group + TERTU_4051 [acrB] group --- TERTU_3927 [tolC]
* lpxA -> KDO2-lipid A

Genes
* TERTU_0592: His Kinase A domain protein [K07637; EC 2.7.13.3]
* TERTU_0593: transcriptional regulatory protein PhoP [K07660]
* TERTU_3561: putative N-acetylmuramoyl-L-alanine amidase [K01448; EC 3.5.1.28]
* TERTU_1184: serine protease, HtrA/DegQ/DegS family [K04771; EC 3.4.21.107]
* dsbA (TERTU_4647): thiol:disulfide interchange protein DsbA precursor [K03673; EC 1.8.4.15]
* TERTU_2477: peptidyl-prolyl cis-trans isomerase A precursor [K03767; EC 5.2.1.8]
* TERTU_2933: putative cyclophilin-type peptidyl-prolyl cis-trans isomerase [K03767; EC 5.2.1.8]
* TERTU_4050: efflux transporter, RND family, MFP subunit [K03585]
* TERTU_0778: efflux transporter, RND family, MFP subunit [K03585]
* TERTU_4413: efflux transporter, RND family, MFP subunit [K03585]
* TERTU_4063: efflux transporter, RND family, MFP subunit [K03585]
* TERTU_4051: RND transporter, HAE1 family [K18138]
* TERTU_0779: RND transporter, HAE1/HME family, permease protein [K18138]
* TERTU_4412: RND transporter, HAE1/HME family, permease protein [K18138]
* TERTU_4064: RND transporter, HAE1 family [K18138]
* TERTU_3927: type I secretion outer membrane protein TolC [K12340]
* lpxA (TERTU_1016): acyl-[acyl-carrier-protein]-UDP-N-acetylglucosamine O-acyltransferase [K00677; EC 2.3.1.129]
